Organism: Cucumis sativus

Inferred computationally, by protein orthology, from the curated rice pathway; names of forms and residue numbers follow that pathway's proteins.

Steps in order:

Step 1: chorismate mutase
CRSM [plastid stroma] → prephenate [cytosol]
Catalyst: chorismate mutase [cytosol], chorismate mutase activity (EC 5.4.99.5)
Where:
  CRSM = chorismic acid
  prephenate = prephenic acid
  chorismate mutase = any of LOC101213051, Homologues of chorismate mutase (LOC_OS01G55870.1)
  Homologues of chorismate mutase (LOC_OS01G55870.1) = any of LOC101210658, LOC101203315
Leads to: step 2

Step 2: prephenate dehydratase
prephenate → phenylpyruvate + H2O + CO2
Location: cytosol
Catalyst: prephenate dehydratase, prephenate dehydratase activity (EC 4.2.1.51)
Where:
  phenylpyruvate = keto-phenylpyruvic acid
  prephenate dehydratase = any of Homologues of chorismate mutase/prephenate dehydratase (LOC_OS07G32774.1), LOC101217934
  Homologues of chorismate mutase/prephenate dehydratase (LOC_OS07G32774.1) = any of LOC101217625, LOC101209833
Leads to: step 3

Step 3: aromatic amino acid transferase
phenylpyruvate + L-Glu → L-Phe + 2OG
Location: cytosol
Catalyst: Homologues of aminotransferase / tyrosine transaminase, aromatic-amino-acid:2-oxoglutarate transaminase activity (EC 2.6.1.57)
Where:
  L-Glu = L-glutamate(1-)
  L-Phe = L-phenylalanine zwitterion
  2OG = 2-oxoglutarate(2-)
  Homologues of aminotransferase / tyrosine transaminase = any of LOC101221092, LOC101212407
Leads on, in another pathway, to: Conversion of cytosolic phenylpyruvate into phenylacetaldehyde; Phenylalanine ammonia-lyase

Genes (8): LOC101203315, LOC101209833, LOC101210658, LOC101212407, LOC101213051, LOC101217625, LOC101217934, LOC101221092

These steps make up the pathway: Phenylalanine biosynthesis I
Plant Reactome R-CSA-1119389; GO: obsolete L-phenylalanine biosynthetic process from chorismate via phenylpyruvate (GO:0033585)

Parent pathway: Amino acid biosynthesis